Organism: Winogradskyella ouciana. Proteins placed by automatic annotation (unreviewed entries).

Sub-pathway: UMP from uridine
Step 1 of 1: uridine/cytidine kinase (EC 2.7.1.48). Genes: F1003_12235 (A0A7K1GGU8)
  cytidine + ATP = CMP + ADP + H(+) [RHEA:24674]
  uridine + ATP = UMP + ADP + H(+) [RHEA:16825]

Pathway: UMP biosynthesis via salvage pathway (pyrimidine metabolism) in Winogradskyella ouciana.
